2769485.3 (emmamglass/ProbioticsAndWomensHealth): Propanoate metabolism
Organism: Parvimonas parva
4 reactions and 5 genes.
The model file names no subsystems; reactions are grouped by the subsystem or pathway that their identifiers have in BiGG, VMH, KEGG or MetaCyc, so a group may be only a fragment of its pathway.
The model names genes by KEGG entries, such as cbn:CbC4_1682. These are probably homologs, not this organism's own genes.

1. Lactoyl-CoA hydro-lyase, EC 4.2.1.54
   Lactoyl-CoA ⇌ Acrylyl-CoA + H2O  (cytosol)
   Genes: cbn:CbC4_1682

2. ATP:propanoate phosphotransferase, EC 2.7.2.1, 2.7.2.15
   Propionate + ATP ⇌ ADP + Propionyl phosphate  (cytosol)
   Genes: pmic:NW74_02090

3. PTAALT-RXN, EC 2.3.1.-, 2.3.1.222, 2.3.1.8
   Propionyl-CoA + Phosphate ⇌ Propionyl phosphate + CoA  (cytosol)
   Genes: pmic:NW74_00275

4. 2-Oxobutanoate formate lyase, EC 2.3.1.-, 2.3.1.54
   2-Oxobutyrate + CoA ⇌ Formate + Propionyl-CoA  (cytosol)
   Genes: pbu:L21SP3_01145 or pmic:NW74_00655